Organism: Paraburkholderia sediminicola. Proteins placed by automatic annotation (unreviewed entries).

Sub-pathway: 3,4-dihydroxybenzoate from 3-dehydroquinate
Step 2 of 2: 3-dehydroshikimate dehydratase (EC 4.2.1.118). Genes: LMG24238_00234 (A0A6J4ZZJ8)
  3-dehydroshikimate = 3,4-dihydroxybenzoate + H2O [RHEA:24848]

Pathway: 3,4-dihydroxybenzoate biosynthesis (aromatic compound metabolism) in Paraburkholderia sediminicola.
